A KEGG organism pathway
Organism: Sporosarcina ureae (Prokaryotes > Bacteria > Bacilli > Sporosarcina)
Projected from a reference pathway through KEGG orthologs, so not all of it need apply to this organism.
Only part of this genome's gene assignments is listed here.

[Reactions]
- 5'-Phosphoribosylglycinamide => 5'-Phosphoribosyl-N-formylglycinamide. 10-Formyltetrahydrofolate + 5'-Phosphoribosylglycinamide <=> Tetrahydrofolate + 5'-Phosphoribosyl-N-formylglycinamide (R04325, EC 2.1.2.2). Catalysed by phosphoribosylglycinamide formyltransferase 1: SporoP32a_06415.
- 5'-Phosphoribosyl-N-formylglycinamide => 2-(Formamido)-N1-(5'-phosphoribosyl)acetamidine. ATP + 5'-Phosphoribosyl-N-formylglycinamide + L-Glutamine + H2O <=> ADP + Orthophosphate + 2-(Formamido)-N1-(5'-phosphoribosyl)acetamidine + L-Glutamate (R04463, EC 6.3.5.3). Catalysed by phosphoribosylformylglycinamidine synthase subunit PurQ / glutaminase: SporoP32a_06435.
- 1-(5'-Phosphoribosyl)-5-amino-4-imidazolecarboxamide => 1-(5'-Phosphoribosyl)-5-formamido-4-imidazolecarboxamide. 10-Formyltetrahydrofolate + 1-(5'-Phosphoribosyl)-5-amino-4-imidazolecarboxamide <=> Tetrahydrofolate + 1-(5'-Phosphoribosyl)-5-formamido-4-imidazolecarboxamide (R04560, EC 2.1.2.3). Catalysed by phosphoribosylaminoimidazolecarboxamide formyltransferase / IMP cyclohydrolase: purH (SporoP32a_06410).
- 1-(5'-Phosphoribosyl)-5-formamido-4-imidazolecarboxamide <=> IMP. IMP + H2O <=> 1-(5'-Phosphoribosyl)-5-formamido-4-imidazolecarboxamide (R01127, EC 3.5.4.10). Catalysed by phosphoribosylaminoimidazolecarboxamide formyltransferase / IMP cyclohydrolase: purH.
- GMP <=> GDP. ATP + GMP <=> ADP + GDP (R00332, EC 2.7.4.8). Catalysed by guanylate kinase: SporoP32a_14635.
- 1-(5'-Phosphoribosyl)-5-amino-4-imidazolecarboxamide <=> 5-Amino-4-imidazolecarboxyamide. 1-(5'-Phosphoribosyl)-5-amino-4-imidazolecarboxamide + Diphosphate <=> 5-Amino-4-imidazolecarboxyamide + 5-Phospho-alpha-D-ribose 1-diphosphate (R04378, EC 2.4.2.7). Catalysed by adenine phosphoribosyltransferase: SporoP32a_01895.
- AMP <=> Adenine. AMP + Diphosphate <=> Adenine + 5-Phospho-alpha-D-ribose 1-diphosphate (R00190, EC 2.4.2.7). Catalysed by adenine phosphoribosyltransferase: SporoP32a_01895.
- Urea => HCO3- + Ammonia. Urea + 2 H2O <=> HCO3- + 2 Ammonia (R13420, EC 3.5.1.5). Catalysed by urease subunit alpha: ureC (SporoP32a_08065); urease subunit beta: SporoP32a_08070; urease subunit gamma: SporoP32a_08075.
- dGMP <=> dGDP. ATP + dGMP <=> ADP + dGDP (R02090, EC 2.7.4.8). Catalysed by guanylate kinase: SporoP32a_14635.
- dZMP => dZDP. dZMP + ATP <=> dZDP + ADP (R12852, EC 2.7.4.8). Catalysed by guanylate kinase: SporoP32a_14635.
- alpha-D-Ribose 1-phosphate <=> D-Ribose 5-phosphate (R01057, EC 5.4.2.7). Catalysed by phosphopentomutase: SporoP32a_15545.
- Sulfate => Adenylyl sulfate. ATP + Sulfate <=> Diphosphate + Adenylyl sulfate (R00529, EC 2.7.7.4). Catalysed by sulfate adenylyltransferase: sat (SporoP32a_05935).
- Adenylyl sulfate => 3'-Phosphoadenylyl sulfate. ATP + Adenylyl sulfate <=> ADP + 3'-Phosphoadenylyl sulfate (R00509, EC 2.7.1.25). Catalysed by adenylylsulfate kinase: SporoP32a_05940.

Name of this pathway: Purine metabolism - Sporosarcina ureae
KEGG pathway sure00230
Class: Metabolism > Nucleotide metabolism
